Organism: Marivita hallyeonensis. Proteins placed by automatic annotation (unreviewed entries).

Sub-pathway: malonyl-CoA from acetyl-CoA
Step 1 of 1: biotin carboxylase (EC 6.3.4.14). Genes: SAMN05443551_4246 (A0A1M5XZM5)
  N(6)-biotinyl-L-lysyl-[protein] + hydrogencarbonate + ATP = N(6)-carboxybiotinyl-L-lysyl-[protein] + ADP + phosphate + H(+) [RHEA:13501]
Step 1 of 1: acetyl-CoA carboxytransferase (EC 2.1.3.15). Genes: accD (SAMN05443551_2149, A0A1M5TAJ7), accA (SAMN05443551_3793, A0A1M5X7L0)
  N(6)-carboxybiotinyl-L-lysyl-[protein] + acetyl-CoA = N(6)-biotinyl-L-lysyl-[protein] + malonyl-CoA [RHEA:54728]

Pathway: malonyl-CoA biosynthesis (lipid metabolism) in Marivita hallyeonensis.
